Proline degradation in Keratinibaculum paraultunense KD-1

Genome GCF_016767175.1 (Tissierellia); 1 of 2 orthologous groups present.

- AdhE, Succinate-semialdehyde dehydrogenase (COG1012; EC 1.2.1.16): JL105_RS10425 (WP_132028633.1, 459 aa)
Not found in this genome: PutA (COG0506)
